Molybdopterin biosynthesis in Alkalicoccobacillus porphyridii

Class: Cofactor biosynthesis. Proteins placed by automatic annotation (unreviewed entries).

Member: molybdopterin molybdotransferase (EC 2.10.1.1). Genes: FN960_16845 (A0A553ZVA9)
  adenylyl-molybdopterin + molybdate = Mo-molybdopterin + AMP + H(+) [RHEA:35047]
Member: GTP 3',8-cyclase (EC 4.1.99.22). Genes: moaA (FN960_16820, A0A553ZV71)
  GTP + AH2 + S-adenosyl-L-methionine = (8S)-3',8-cyclo-7,8-dihydroguanosine 5'-triphosphate + 5'-deoxyadenosine + L-methionine + A + H(+) [RHEA:49576]
Member: cyclic pyranopterin monophosphate synthase (EC 4.6.1.17). Genes: moaC (FN960_16850, A0A553ZVB3)
  (8S)-3',8-cyclo-7,8-dihydroguanosine 5'-triphosphate = cyclic pyranopterin phosphate + diphosphate [RHEA:49580]
Other members. Genes: FN960_16830 (A0A553ZV68), FN960_16815 (A0A553ZVL7), FN960_12675 (A0A553ZXM7), FN960_12670 (A0A553ZXM9)
